Organism: Sphingomonas aerolata. Proteins placed by automatic annotation (unreviewed entries).

Sub-pathway: D-glyceraldehyde 3-phosphate and glycerone phosphate from D-glucose
Step 2 of 4: glucose-6-phosphate isomerase (EC 5.3.1.9). Genes: pgi (C8J24_2078, A0A2T4YQQ0)
  alpha-D-glucose 6-phosphate = beta-D-fructose 6-phosphate [RHEA:11816]

Sub-pathway: D-glyceraldehyde 3-phosphate from glycerone phosphate
Step 1 of 1: triose-phosphate isomerase (EC 5.3.1.1). Genes: tpiA (C8J24_2630, A0A2T4YLZ4)
  D-glyceraldehyde 3-phosphate = dihydroxyacetone phosphate [RHEA:18585]

Sub-pathway: pyruvate from D-glyceraldehyde 3-phosphate
Step 2 of 5: phosphoglycerate kinase (EC 2.7.2.3). Genes: pgk (C8J24_0257, A0A2T4YT00)
  (2R)-3-phosphoglycerate + ATP = (2R)-3-phospho-glyceroyl phosphate + ADP [RHEA:14801]
Step 3 of 5: phosphoglycerate mutase (2,3-diphosphoglycerate-dependent) (EC 5.4.2.11); phosphoglycerate mutase (2,3-diphosphoglycerate-independent) (EC 5.4.2.12). Genes: gpmA (C8J24_1640, A0A2T4YPI2)
  (2R)-2-phosphoglycerate = (2R)-3-phosphoglycerate [RHEA:15901]
Step 4 of 5: phosphopyruvate hydratase (EC 4.2.1.11). Genes: eno (C8J24_2393, A0A2T4YRK7)
  (2R)-2-phosphoglycerate = phosphoenolpyruvate + H2O [RHEA:10164]
Step 5 of 5: pyruvate kinase (EC 2.7.1.40). Genes: C8J24_1598 (A0A2T4YPD6)
  pyruvate + ATP = phosphoenolpyruvate + ADP + H(+) [RHEA:18157]

Pathway: glycolysis (carbohydrate degradation) in Sphingomonas aerolata.
